UDP-alpha-D-glucuronate biosynthesis in Elizabethkingia meningoseptica

Class: Nucleotide-sugar biosynthesis. Proteins placed by automatic annotation (unreviewed entries).

Sub-pathway: UDP-alpha-D-glucuronate from UDP-alpha-D-glucose
Step 1 of 1: UDP-glucose 6-dehydrogenase (EC 1.1.1.22). Genes: BMF97_16010 (A0A1V3TWP3)
  UDP-alpha-D-glucose + 2 NAD(+) + H2O = UDP-alpha-D-glucuronate + 2 NADH + 3 H(+) [RHEA:23596]
